Naphthalene degradation - Kaustia mangrovi
KEGG pathway kmn00626
Organism: Kaustia mangrovi (Prokaryotes > Bacteria > Alphaproteobacteria > Kaustia)
Genes are placed on KEGG's reference pathway by orthology. The organism may not use every step.
Class: Metabolism > Xenobiotics biodegradation and metabolism

Reactions
- 1-Hydroxymethylnaphthalene => 1-Naphthaldehyde. 1-Hydroxymethylnaphthalene + NAD+ <=> 1-Naphthaldehyde + NADH + H+ (R06917, EC 1.1.1.1). Catalysed by S-(hydroxymethyl)glutathione dehydrogenase / alcohol dehydrogenase: HW532_20305; alcohol dehydrogenase, propanol-preferring: HW532_10450, adhP (HW532_20715).
- (2-Naphthyl)methanol => 2-Naphthaldehyde. (2-Naphthyl)methanol + NAD+ <=> 2-Naphthaldehyde + NADH + H+ (R06927, EC 1.1.1.1). Catalysed by S-(hydroxymethyl)glutathione dehydrogenase / alcohol dehydrogenase: HW532_20305; alcohol dehydrogenase, propanol-preferring: HW532_10450, adhP.
